One subsystem of AGORA2 Collinsella aerofaciens ERR2230147, a genome-scale metabolic model of Collinsella aerofaciens ERR2230147, version 2.01: 92 reactions and 7 genes.

- 10-methyl-undecanoyl-ACP + proton + Malonyl-[acyl-carrier protein] → 12-methyl-3-oxo-tridecanoyl-ACP + acyl carrier protein + Carbon dioxide in the cytosol. 10-methyl-undecanoyl-ACPmalonyl-[acyl-carrier-protein] C-acyltransferase (decarboxylating) (EC 2.3.1.41), encoded by ERR2230147.contigs.RAST.CDS.1390 and ERR2230147.contigs.RAST.CDS.1385.
- 12-methyl-3-oxo-tridecanoyl-ACP + proton + Nicotinamide adenine dinucleotide phosphate - reduced ⇌ 12-methyl-3-hydroxy-tridecanoyl-ACP + Nicotinamide adenine dinucleotide phosphate in the cytosol. 12-methyl-3-oxo-tridecanoyl-ACPNADP+ oxidoreductase (EC 1.1.1.100), encoded by ERR2230147.contigs.RAST.CDS.271 or ERR2230147.contigs.RAST.CDS.816 or ERR2230147.contigs.RAST.CDS.1163 or ERR2230147.contigs.RAST.CDS.1386 or ERR2230147.contigs.RAST.CDS.510.
- 12-methyl-tridecanoyl-ACP + proton + Malonyl-[acyl-carrier protein] → 14-methyl-3-oxo-pentadecanoyl-ACP + acyl carrier protein + Carbon dioxide in the cytosol. 12-methyl-tridecanoyl-ACPmalonyl-[acyl-carrier-protein] C-acyltransferase (decarboxylating) (EC 2.3.1.41), encoded by ERR2230147.contigs.RAST.CDS.1390 and ERR2230147.contigs.RAST.CDS.1385.
- 14-methyl-3-oxo-pentadecanoyl-ACP + proton + Nicotinamide adenine dinucleotide phosphate - reduced ⇌ 14-methyl-3-hydroxy-pentadecanoyl-ACP + Nicotinamide adenine dinucleotide phosphate in the cytosol. 14-methyl-3-oxo-pentadecanoyl-ACPNADP+ oxidoreductase (EC 1.1.1.100), encoded by ERR2230147.contigs.RAST.CDS.271 or ERR2230147.contigs.RAST.CDS.816 or ERR2230147.contigs.RAST.CDS.510 or ERR2230147.contigs.RAST.CDS.1163 or ERR2230147.contigs.RAST.CDS.1386.
- 2-methylpropionyl-ACP,isobutyryl-ACP + proton + Malonyl-[acyl-carrier protein] → 4-methyl-3-oxo-pentanoyl-ACP + acyl carrier protein + Carbon dioxide in the cytosol. 2-methylpropionyl-ACPmalonyl-[acyl-carrier-protein] C-acyltransferase (decarboxylating) (EC 2.3.1.41), encoded by ERR2230147.contigs.RAST.CDS.1385 and ERR2230147.contigs.RAST.CDS.1390.
- 4-methyl-3-oxo-pentanoyl-ACP + proton + Nicotinamide adenine dinucleotide phosphate - reduced ⇌ 4-methyl-3-hydroxy-pentanoyl-ACP + Nicotinamide adenine dinucleotide phosphate in the cytosol. 4-methyl-3-oxo-pentanoyl-ACPNADP+ oxidoreductase (EC 1.1.1.100), encoded by ERR2230147.contigs.RAST.CDS.271 or ERR2230147.contigs.RAST.CDS.816 or ERR2230147.contigs.RAST.CDS.1163 or ERR2230147.contigs.RAST.CDS.1386 or ERR2230147.contigs.RAST.CDS.510.
- 3-methylbutanoyl-ACP,isovaleryl-ACP + proton + Malonyl-[acyl-carrier protein] → 5-methyl-3-oxo-hexanoyl-ACP + acyl carrier protein + Carbon dioxide in the cytosol. 3-methylbutanoyl-ACPmalonyl-[acyl-carrier-protein] C-acyltransferase (decarboxylating) (EC 2.3.1.41), encoded by ERR2230147.contigs.RAST.CDS.1385 and ERR2230147.contigs.RAST.CDS.1390.
- 5-methyl-3-oxo-hexanoyl-ACP + proton + Nicotinamide adenine dinucleotide phosphate - reduced ⇌ 5-methyl-3-hydroxy-hexanoyl-ACP + Nicotinamide adenine dinucleotide phosphate in the cytosol. 5-methyl-3-oxo-hexanoyl-ACPNADP+ oxidoreductase (EC 1.1.1.100), encoded by ERR2230147.contigs.RAST.CDS.271 or ERR2230147.contigs.RAST.CDS.816 or ERR2230147.contigs.RAST.CDS.510 or ERR2230147.contigs.RAST.CDS.1386 or ERR2230147.contigs.RAST.CDS.1163.
- 5-methyl-3-hydroxy-hexanoyl-ACP → 5-methyl-trans-hex-2-enoyl-ACP + Water in the cytosol. 5-methyl-3-hydroxy-hexanoyl-ACP hydro-lyase (EC 4.2.1.59), no gene assigned.
- 5-methyl-trans-hex-2-enoyl-ACP + proton + Nicotinamide adenine dinucleotide - reduced → 5-methyl-hexanoyl-ACP + Nicotinamide adenine dinucleotide in the cytosol. 5-methyl-trans-hex-2-enoyl-ACPNAD+ oxidoreductase (A-specific) (EC 1.3.1.9), no gene assigned.
- 5-methyl-hexanoyl-ACP + proton + Malonyl-[acyl-carrier protein] → 7-methyl-3-oxo-octanoyl-ACP + acyl carrier protein + Carbon dioxide in the cytosol. 5-methyl-hexanoyl-ACPmalonyl-[acyl-carrier-protein] C-acyltransferase (decarboxylating) (EC 2.3.1.41), encoded by ERR2230147.contigs.RAST.CDS.1390 and ERR2230147.contigs.RAST.CDS.1385.
- 7-methyl-3-oxo-octanoyl-ACP + proton + Nicotinamide adenine dinucleotide phosphate - reduced ⇌ 7-methyl-3-hydroxy-octanoyl-ACP + Nicotinamide adenine dinucleotide phosphate in the cytosol. 7-methyl-3-oxo-octanoyl-ACPNADP+ oxidoreductase (EC 1.1.1.100), encoded by ERR2230147.contigs.RAST.CDS.1163 or ERR2230147.contigs.RAST.CDS.1386 or ERR2230147.contigs.RAST.CDS.510 or ERR2230147.contigs.RAST.CDS.816 or ERR2230147.contigs.RAST.CDS.271.
- 7-methyl-3-hydroxy-octanoyl-ACP → 7-methyl-trans-oct-2-enoyl-ACP + Water in the cytosol. 7-methyl-3-hydroxy-octanoyl-ACP hydro-lyase (EC 4.2.1.59), no gene assigned.
- 7-methyl-trans-oct-2-enoyl-ACP + proton + Nicotinamide adenine dinucleotide - reduced → 7-methyl-octanoyl-ACP + Nicotinamide adenine dinucleotide in the cytosol. 7-methyl-trans-oct-2-enoyl-ACPNAD+ oxidoreductase (A-specific) (EC 1.3.1.9), no gene assigned.
- 7-methyl-octanoyl-ACP + proton + Malonyl-[acyl-carrier protein] → 9-methyl-3-oxo-decanoyl-ACP + acyl carrier protein + Carbon dioxide in the cytosol. 7-methyl-octanoyl-ACPmalonyl-[acyl-carrier-protein] C-acyltransferase (decarboxylating) (EC 2.3.1.41), encoded by ERR2230147.contigs.RAST.CDS.1390 and ERR2230147.contigs.RAST.CDS.1385.
- 9-methyl-3-oxo-decanoyl-ACP + proton + Nicotinamide adenine dinucleotide phosphate - reduced ⇌ 9-methyl-3-hydroxy-decanoyl-ACP + Nicotinamide adenine dinucleotide phosphate in the cytosol. 9-methyl-3-oxo-decanoyl-ACPNADP+ oxidoreductase (EC 1.1.1.100), encoded by ERR2230147.contigs.RAST.CDS.271 or ERR2230147.contigs.RAST.CDS.510 or ERR2230147.contigs.RAST.CDS.1386 or ERR2230147.contigs.RAST.CDS.1163 or ERR2230147.contigs.RAST.CDS.816.
- 9-methyl-3-hydroxy-decanoyl-ACP → 9-methyl-trans-dec-2-enoyl-ACP + Water in the cytosol. 9-methyl-3-hydroxy-decanoyl-ACP hydro-lyase (EC 4.2.1.59), no gene assigned.
- 9-methyl-trans-dec-2-enoyl-ACP + proton + Nicotinamide adenine dinucleotide - reduced → 9-methyl-decanoyl-ACP + Nicotinamide adenine dinucleotide in the cytosol. 9-methyl-trans-dec-2-enoyl-ACPNAD+ oxidoreductase (A-specific) (EC 1.3.1.9), no gene assigned.
- 9-methyl-decanoyl-ACP + proton + Malonyl-[acyl-carrier protein] → 11-methyl-3-oxo-dodecanoyl-ACP + acyl carrier protein + Carbon dioxide in the cytosol. 9-methyl-decanoyl-ACPmalonyl-[acyl-carrier-protein] C-acyltransferase (decarboxylating) (EC 2.3.1.41), encoded by ERR2230147.contigs.RAST.CDS.1390 and ERR2230147.contigs.RAST.CDS.1385.
- 11-methyl-3-oxo-dodecanoyl-ACP + proton + Nicotinamide adenine dinucleotide phosphate - reduced ⇌ 11-methyl-3-hydroxy-dodecanoyl-ACP + Nicotinamide adenine dinucleotide phosphate in the cytosol. 11-methyl-3-oxo-dodecanoyl-ACPNADP+ oxidoreductase (EC 1.1.1.100), encoded by ERR2230147.contigs.RAST.CDS.816 or ERR2230147.contigs.RAST.CDS.510 or ERR2230147.contigs.RAST.CDS.1386 or ERR2230147.contigs.RAST.CDS.1163 or ERR2230147.contigs.RAST.CDS.271.
- 11-methyl-3-hydroxy-dodecanoyl-ACP → 11-methyl-trans-dodec-2-enoyl-ACP + Water in the cytosol. 11-methyl-3-hydroxy-dodecanoyl-ACP hydro-lyase (EC 4.2.1.59), no gene assigned.
- 11-methyl-trans-dodec-2-enoyl-ACP + proton + Nicotinamide adenine dinucleotide - reduced → 11-methyl-dodecanoyl-ACP + Nicotinamide adenine dinucleotide in the cytosol. 11-methyl-trans-dodec-2-enoyl-ACPNAD+ oxidoreductase (A-specific) (EC 1.3.1.9), no gene assigned.
- 11-methyl-dodecanoyl-ACP + proton + Malonyl-[acyl-carrier protein] → 13-methyl-3-oxo-tetra-decanoyl-ACP + acyl carrier protein + Carbon dioxide in the cytosol. 11-methyl-dodecanoyl-ACPmalonyl-[acyl-carrier-protein] C-acyltransferase (decarboxylating) (EC 2.3.1.41), encoded by ERR2230147.contigs.RAST.CDS.1385 and ERR2230147.contigs.RAST.CDS.1390.
- 13-methyl-3-oxo-tetra-decanoyl-ACP + proton + Nicotinamide adenine dinucleotide phosphate - reduced ⇌ 13-methyl-3-hydroxy-tetra-decanoyl-ACP + Nicotinamide adenine dinucleotide phosphate in the cytosol. 13-methyl-3-oxo-tetra-decanoyl-ACPNADP+ oxidoreductase (EC 1.1.1.100), encoded by ERR2230147.contigs.RAST.CDS.816 or ERR2230147.contigs.RAST.CDS.510 or ERR2230147.contigs.RAST.CDS.1163 or ERR2230147.contigs.RAST.CDS.1386 or ERR2230147.contigs.RAST.CDS.271.
- 13-methyl-3-hydroxy-tetra-decanoyl-ACP → 13-methyl-trans-tetra-dec-2-enoyl-ACP + Water in the cytosol. 13-methyl-3-hydroxy-tetra-decanoyl-ACP hydro-lyase (EC 4.2.1.59), no gene assigned.
- 13-methyl-trans-tetra-dec-2-enoyl-ACP + proton + Nicotinamide adenine dinucleotide - reduced → 13-methyl-tetra-decanoyl-ACP + Nicotinamide adenine dinucleotide in the cytosol. 13-methyl-trans-tetra-dec-2-enoyl-ACPNAD+ oxidoreductase (A-specific) (EC 1.3.1.9), no gene assigned.
- 13-methyl-tetra-decanoyl-ACP + proton + Malonyl-[acyl-carrier protein] → 15-methyl-3-oxo-hexa-decanoyl-ACP + acyl carrier protein + Carbon dioxide in the cytosol. 13-methyl-tetra-decanoyl-ACPmalonyl-[acyl-carrier-protein] C-acyltransferase (decarboxylating) (EC 2.3.1.41), encoded by ERR2230147.contigs.RAST.CDS.1385 and ERR2230147.contigs.RAST.CDS.1390.
- 15-methyl-3-oxo-hexa-decanoyl-ACP + proton + Nicotinamide adenine dinucleotide phosphate - reduced ⇌ 15-methyl-3-hydroxy-hexa-decanoyl-ACP + Nicotinamide adenine dinucleotide phosphate in the cytosol. 15-methyl-3-oxo-hexa-decanoyl-ACPNADP+ oxidoreductase (EC 1.1.1.100), encoded by ERR2230147.contigs.RAST.CDS.1163 or ERR2230147.contigs.RAST.CDS.1386 or ERR2230147.contigs.RAST.CDS.510 or ERR2230147.contigs.RAST.CDS.816 or ERR2230147.contigs.RAST.CDS.271.
- 15-methyl-3-hydroxy-hexa-decanoyl-ACP → 15-methyl-trans-hexa-dec-2-enoyl-ACP + Water in the cytosol. 15-methyl-3-hydroxy-hexa-decanoyl-ACP hydro-lyase (EC 4.2.1.59), no gene assigned.
- 15-methyl-trans-hexa-dec-2-enoyl-ACP + proton + Nicotinamide adenine dinucleotide - reduced → 15-methyl-hexa-decanoyl-ACP + Nicotinamide adenine dinucleotide in the cytosol. 15-methyl-trans-hexa-dec-2-enoyl-ACPNAD+ oxidoreductase (A-specific) (EC 1.3.1.9), no gene assigned.
- 2-methylbutanoyl-ACP,2-methylbutyryl-ACP + proton + Malonyl-[acyl-carrier protein] → 4-methyl-3-oxo-hexanoyl-ACP + acyl carrier protein + Carbon dioxide in the cytosol. 4-methyl-3-oxo-hexanoyl-ACPmalonyl-[acyl-carrier-protein] C-acyltransferase (decarboxylating) (EC 2.3.1.41), encoded by ERR2230147.contigs.RAST.CDS.1385 and ERR2230147.contigs.RAST.CDS.1390.
- 4-methyl-3-oxo-hexanoyl-ACP + proton + Nicotinamide adenine dinucleotide phosphate - reduced ⇌ 4-methyl-3-hydroxy-hexanoyl-ACP + Nicotinamide adenine dinucleotide phosphate in the cytosol. 4-methyl-3-oxo-hexanoyl-ACPNADP+ oxidoreductase (EC 1.1.1.100), encoded by ERR2230147.contigs.RAST.CDS.271 or ERR2230147.contigs.RAST.CDS.816 or ERR2230147.contigs.RAST.CDS.510 or ERR2230147.contigs.RAST.CDS.1386 or ERR2230147.contigs.RAST.CDS.1163.
- 4-methyl-3-hydroxy-hexanoyl-ACP → 4-methyl-trans-hex-2-enoyl-ACP + Water in the cytosol. 4-methyl-3-hydroxy-hexanoyl-ACP hydro-lyase (EC 4.2.1.59), no gene assigned.
- 4-methyl-trans-hex-2-enoyl-ACP + proton + Nicotinamide adenine dinucleotide - reduced → 4-methyl-hexanoyl-ACP + Nicotinamide adenine dinucleotide in the cytosol. 4-methyl-trans-hex-2-enoyl-ACPNAD+ oxidoreductase (A-specific) (EC 1.3.1.9), no gene assigned.
- 4-methyl-hexanoyl-ACP + proton + Malonyl-[acyl-carrier protein] → 6-methyl-3-oxo-octanoyl-ACP + acyl carrier protein + Carbon dioxide in the cytosol. 4-methyl-hexanoyl-ACPmalonyl-[acyl-carrier-protein] C-acyltransferase (decarboxylating) (EC 2.3.1.41), encoded by ERR2230147.contigs.RAST.CDS.1390 and ERR2230147.contigs.RAST.CDS.1385.
- 6-methyl-3-oxo-octanoyl-ACP + proton + Nicotinamide adenine dinucleotide phosphate - reduced ⇌ 6-methyl-3-hydroxy-octanoyl-ACP + Nicotinamide adenine dinucleotide phosphate in the cytosol. 6-methyl-3-oxo-octanoyl-ACPNADP+ oxidoreductase (EC 1.1.1.100), encoded by ERR2230147.contigs.RAST.CDS.816 or ERR2230147.contigs.RAST.CDS.1386 or ERR2230147.contigs.RAST.CDS.1163 or ERR2230147.contigs.RAST.CDS.510 or ERR2230147.contigs.RAST.CDS.271.
- 6-methyl-3-hydroxy-octanoyl-ACP → 6-methyl-trans-oct-2-enoyl-ACP + Water in the cytosol. 6-methyl-3-hydroxy-octanoyl-ACP hydro-lyase (EC 4.2.1.59), no gene assigned.
- 6-methyl-trans-oct-2-enoyl-ACP + proton + Nicotinamide adenine dinucleotide - reduced → 6-methyl-octanoyl-ACP + Nicotinamide adenine dinucleotide in the cytosol. 6-methyl-trans-oct-2-enoyl-ACPNAD+ oxidoreductase (A-specific) (EC 1.3.1.9), no gene assigned.
- 6-methyl-octanoyl-ACP + proton + Malonyl-[acyl-carrier protein] → 8-methyl-3-oxo-decanoyl-ACP + acyl carrier protein + Carbon dioxide in the cytosol. 6-methyl-octanoyl-ACPmalonyl-[acyl-carrier-protein] C-acyltransferase (decarboxylating) (EC 2.3.1.41), encoded by ERR2230147.contigs.RAST.CDS.1385 and ERR2230147.contigs.RAST.CDS.1390.
- 8-methyl-3-oxo-decanoyl-ACP + proton + Nicotinamide adenine dinucleotide phosphate - reduced ⇌ 8-methyl-3-hydroxy-decanoyl-ACP + Nicotinamide adenine dinucleotide phosphate in the cytosol. 8-methyl-3-oxo-decanoyl-ACPNADP+ oxidoreductase (EC 1.1.1.100), encoded by ERR2230147.contigs.RAST.CDS.271 or ERR2230147.contigs.RAST.CDS.510 or ERR2230147.contigs.RAST.CDS.1386 or ERR2230147.contigs.RAST.CDS.1163 or ERR2230147.contigs.RAST.CDS.816.
- 8-methyl-3-hydroxy-decanoyl-ACP → 8-methyl-trans-dec-2-enoyl-ACP + Water in the cytosol. 8-methyl-3-hydroxy-decanoyl-ACP hydro-lyase (EC 4.2.1.59), no gene assigned.
- 8-methyl-trans-dec-2-enoyl-ACP + proton + Nicotinamide adenine dinucleotide - reduced → 8-methyl-decanoyl-ACP + Nicotinamide adenine dinucleotide in the cytosol. 8-methyl-trans-dec-2-enoyl-ACPNAD+ oxidoreductase (A-specific) (EC 1.3.1.9), no gene assigned.
- 8-methyl-decanoyl-ACP + proton + Malonyl-[acyl-carrier protein] → 10-methyl-3-oxo-dodecanoyl-ACP + acyl carrier protein + Carbon dioxide in the cytosol. 8-methyl-decanoyl-ACPmalonyl-[acyl-carrier-protein] C-acyltransferase (decarboxylating) (EC 2.3.1.41), encoded by ERR2230147.contigs.RAST.CDS.1385 and ERR2230147.contigs.RAST.CDS.1390.
- 10-methyl-3-oxo-dodecanoyl-ACP + proton + Nicotinamide adenine dinucleotide phosphate - reduced ⇌ 10-methyl-3-hydroxy-dodecanoyl-ACP + Nicotinamide adenine dinucleotide phosphate in the cytosol. 10-methyl-3-oxo-dodecanoyl-ACPNADP+ oxidoreductase (EC 1.1.1.100), encoded by ERR2230147.contigs.RAST.CDS.510 or ERR2230147.contigs.RAST.CDS.1163 or ERR2230147.contigs.RAST.CDS.1386 or ERR2230147.contigs.RAST.CDS.816 or ERR2230147.contigs.RAST.CDS.271.
- 10-methyl-3-hydroxy-dodecanoyl-ACP → 10-methyl-trans-dodec-2-enoyl-ACP + Water in the cytosol. 10-methyl-3-hydroxy-dodecanoyl-ACP hydro-lyase (EC 4.2.1.59), no gene assigned.
- 10-methyl-trans-dodec-2-enoyl-ACP + proton + Nicotinamide adenine dinucleotide - reduced → 10-methyl-dodecanoyl-ACP + Nicotinamide adenine dinucleotide in the cytosol. 10-methyl-trans-dodec-2-enoyl-ACPNAD+ oxidoreductase (A-specific) (EC 1.3.1.9), no gene assigned.
- 10-methyl-dodecanoyl-ACP + proton + Malonyl-[acyl-carrier protein] → 12-methyl-3-oxo-tetra-decanoyl-ACP + acyl carrier protein + Carbon dioxide in the cytosol. 10-methyl-dodecanoyl-ACPmalonyl-[acyl-carrier-protein] C-acyltransferase (decarboxylating) (EC 2.3.1.41), encoded by ERR2230147.contigs.RAST.CDS.1390 and ERR2230147.contigs.RAST.CDS.1385.
- 12-methyl-3-oxo-tetra-decanoyl-ACP + proton + Nicotinamide adenine dinucleotide phosphate - reduced ⇌ 12-methyl-3-hydroxy-tetra-decanoyl-ACP + Nicotinamide adenine dinucleotide phosphate in the cytosol. 12-methyl-3-oxo-tetra-decanoyl-ACPNADP+ oxidoreductase (EC 1.1.1.100), encoded by ERR2230147.contigs.RAST.CDS.816 or ERR2230147.contigs.RAST.CDS.1386 or ERR2230147.contigs.RAST.CDS.1163 or ERR2230147.contigs.RAST.CDS.510 or ERR2230147.contigs.RAST.CDS.271.
- 12-methyl-3-hydroxy-tetra-decanoyl-ACP → 12-methyl-trans-tetra-dec-2-enoyl-ACP + Water in the cytosol. 12-methyl-3-hydroxy-tetra-decanoyl-ACP hydro-lyase (EC 4.2.1.59), no gene assigned.
- 12-methyl-trans-tetra-dec-2-enoyl-ACP + proton + Nicotinamide adenine dinucleotide - reduced → 12-methyl-tetra-decanoyl-ACP + Nicotinamide adenine dinucleotide in the cytosol. 12-methyl-trans-tetra-dec-2-enoyl-ACPNAD+ oxidoreductase (A-specific) (EC 1.3.1.9), no gene assigned.
- 12-methyl-tetra-decanoyl-ACP + proton + Malonyl-[acyl-carrier protein] → 14-methyl-3-oxo-hexa-decanoyl-ACP + acyl carrier protein + Carbon dioxide in the cytosol. 12-methyl-tetra-decanoyl-ACPmalonyl-[acyl-carrier-protein] C-acyltransferase (decarboxylating) (EC 2.3.1.41), encoded by ERR2230147.contigs.RAST.CDS.1390 and ERR2230147.contigs.RAST.CDS.1385.
- 14-methyl-3-oxo-hexa-decanoyl-ACP + proton + Nicotinamide adenine dinucleotide phosphate - reduced ⇌ 14-methyl-3-hydroxy-hexa-decanoyl-ACP + Nicotinamide adenine dinucleotide phosphate in the cytosol. 14-methyl-3-oxo-hexa-decanoyl-ACPNADP+ oxidoreductase (EC 1.1.1.100), encoded by ERR2230147.contigs.RAST.CDS.1386 or ERR2230147.contigs.RAST.CDS.1163 or ERR2230147.contigs.RAST.CDS.510 or ERR2230147.contigs.RAST.CDS.816 or ERR2230147.contigs.RAST.CDS.271.
- 14-methyl-3-hydroxy-hexa-decanoyl-ACP → 14-methyl-trans-hexa-dec-2-enoyl-ACP + Water in the cytosol. 14-methyl-3-hydroxy-hexa-decanoyl-ACP hydro-lyase (EC 4.2.1.59), no gene assigned.
- 14-methyl-trans-hexa-dec-2-enoyl-ACP + proton + Nicotinamide adenine dinucleotide - reduced → 14-methyl-hexa-decanoyl-ACP + Nicotinamide adenine dinucleotide in the cytosol. 14-methyl-trans-hexa-dec-2-enoyl-ACPNAD+ oxidoreductase (A-specific) (EC 1.3.1.9), no gene assigned.
- 4-methyl-pentanoyl-ACP + proton + Malonyl-[acyl-carrier protein] → 6-methyl-3-oxo-heptanoyl-ACP + acyl carrier protein + Carbon dioxide in the cytosol. 4-methyl-pentanoyl-ACPmalonyl-[acyl-carrier-protein] C-acyltransferase (decarboxylating) (EC 2.3.1.41), encoded by ERR2230147.contigs.RAST.CDS.1385 and ERR2230147.contigs.RAST.CDS.1390.
- 6-methyl-3-oxo-heptanoyl-ACP + proton + Nicotinamide adenine dinucleotide phosphate - reduced ⇌ 6-methyl-3-hydroxy-heptanoyl-ACP + Nicotinamide adenine dinucleotide phosphate in the cytosol. 6-methyl-3-oxo-heptanoyl-ACPNADP+ oxidoreductase (EC 1.1.1.100), encoded by ERR2230147.contigs.RAST.CDS.271 or ERR2230147.contigs.RAST.CDS.1386 or ERR2230147.contigs.RAST.CDS.1163 or ERR2230147.contigs.RAST.CDS.510 or ERR2230147.contigs.RAST.CDS.816.
- 6-methyl-heptanoyl-ACP + proton + Malonyl-[acyl-carrier protein] → 8-methyl-3-oxo-nonanoyl-ACP + acyl carrier protein + Carbon dioxide in the cytosol. 6-methyl-heptanoyl-ACPmalonyl-[acyl-carrier-protein] C-acyltransferase (decarboxylating) (EC 2.3.1.41), encoded by ERR2230147.contigs.RAST.CDS.1385 and ERR2230147.contigs.RAST.CDS.1390.
- 8-methyl-3-oxo-nonanoyl-ACP + proton + Nicotinamide adenine dinucleotide phosphate - reduced ⇌ 8-methyl-3-hydroxy-nonanoyl-ACP + Nicotinamide adenine dinucleotide phosphate in the cytosol. 8-methyl-3-oxo-nonanoyl-ACPNADP+ oxidoreductase (EC 1.1.1.100), encoded by ERR2230147.contigs.RAST.CDS.1386 or ERR2230147.contigs.RAST.CDS.1163 or ERR2230147.contigs.RAST.CDS.510 or ERR2230147.contigs.RAST.CDS.816 or ERR2230147.contigs.RAST.CDS.271.
- 8-methyl-nonanoyl-ACP + proton + Malonyl-[acyl-carrier protein] → 10-methyl-3-oxo-undecanoyl-ACP + acyl carrier protein + Carbon dioxide in the cytosol. 8-methyl-nonanoyl-ACPmalonyl-[acyl-carrier-protein] C-acyltransferase (decarboxylating) (EC 2.3.1.41), encoded by ERR2230147.contigs.RAST.CDS.1385 and ERR2230147.contigs.RAST.CDS.1390.
- 10-methyl-3-oxo-undecanoyl-ACP + proton + Nicotinamide adenine dinucleotide phosphate - reduced ⇌ 10-methyl-3-hydroxy-undecanoyl-ACP + Nicotinamide adenine dinucleotide phosphate in the cytosol. 10-methyl-3-oxo-undecanoyl-ACPNADP+ oxidoreductase (EC 1.1.1.100), encoded by ERR2230147.contigs.RAST.CDS.271 or ERR2230147.contigs.RAST.CDS.510 or ERR2230147.contigs.RAST.CDS.1163 or ERR2230147.contigs.RAST.CDS.1386 or ERR2230147.contigs.RAST.CDS.816.
- Acetyl-ACP + proton + Malonyl-[acyl-carrier protein] → acyl carrier protein + Acetoacetyl-ACP + Carbon dioxide in the cytosol. beta-ketoacyl-ACP synthase (EC 2.3.1.41), encoded by ERR2230147.contigs.RAST.CDS.1390 and ERR2230147.contigs.RAST.CDS.1385.
- Acetoacetyl-ACP + proton + Nicotinamide adenine dinucleotide phosphate - reduced ⇌ (3R)-3-Hydroxyacyl-[acyl-carrier protein] + Nicotinamide adenine dinucleotide phosphate in the cytosol. 3-oxoacyl-[acyl-carrier-protein] reductase (n-C4:0) (EC 1.1.1.100), encoded by ERR2230147.contigs.RAST.CDS.510 or ERR2230147.contigs.RAST.CDS.1386 or ERR2230147.contigs.RAST.CDS.1163 or ERR2230147.contigs.RAST.CDS.816 or ERR2230147.contigs.RAST.CDS.271.
- (3R)-3-Hydroxyacyl-[acyl-carrier protein] → But-2-enoyl-[acyl-carrier protein] + Water in the cytosol. 3-hydroxyacyl-[acyl-carrier-protein] dehydratase (n-C4:0) (EC 4.2.1.59), no gene assigned.
- But-2-enoyl-[acyl-carrier protein] + proton + Nicotinamide adenine dinucleotide - reduced → Butyryl-ACP (n-C4:0ACP) + Nicotinamide adenine dinucleotide in the cytosol. enoyl-[acyl-carrier-protein] reductase (NADH) (n-C4:0) (EC 1.3.1.9), no gene assigned.
- Butyryl-ACP (n-C4:0ACP) + proton + Malonyl-[acyl-carrier protein] → 3-Oxohexanoyl-[acyl-carrier protein] + acyl carrier protein + Carbon dioxide in the cytosol. 3-oxoacyl-[acyl-carrier-protein] synthase (n-C6:0) (EC 2.3.1.41), encoded by ERR2230147.contigs.RAST.CDS.1385 and ERR2230147.contigs.RAST.CDS.1390.
- 3-Oxohexanoyl-[acyl-carrier protein] + proton + Nicotinamide adenine dinucleotide phosphate - reduced ⇌ (R)-3-Hydroxyhexanoyl-[acyl-carrier protein] + Nicotinamide adenine dinucleotide phosphate in the cytosol. 3-oxoacyl-[acyl-carrier-protein] reductase (n-C6:0) (EC 1.1.1.100), encoded by ERR2230147.contigs.RAST.CDS.271 or ERR2230147.contigs.RAST.CDS.1163 or ERR2230147.contigs.RAST.CDS.1386 or ERR2230147.contigs.RAST.CDS.510 or ERR2230147.contigs.RAST.CDS.816.
- (R)-3-Hydroxyhexanoyl-[acyl-carrier protein] → Water + trans-Hex-2-enoyl-[acyl-carrier protein] in the cytosol. 3-hydroxyacyl-[acyl-carrier-protein] dehydratase (n-C6:0) (EC 4.2.1.59), no gene assigned.
- proton + Nicotinamide adenine dinucleotide - reduced + trans-Hex-2-enoyl-[acyl-carrier protein] → Hexanoyl-ACP (n-C6:0ACP) + Nicotinamide adenine dinucleotide in the cytosol. enoyl-[acyl-carrier-protein] reductase (NADH) (n-C6:0) (EC 1.3.1.9), no gene assigned.
- proton + Hexanoyl-ACP (n-C6:0ACP) + Malonyl-[acyl-carrier protein] → 3-Oxooctanoyl-[acyl-carrier protein] + acyl carrier protein + Carbon dioxide in the cytosol. 3-oxoacyl-[acyl-carrier-protein] synthase (n-C8:0) (EC 2.3.1.41), encoded by ERR2230147.contigs.RAST.CDS.1390 and ERR2230147.contigs.RAST.CDS.1385.
- 3-Oxooctanoyl-[acyl-carrier protein] + proton + Nicotinamide adenine dinucleotide phosphate - reduced ⇌ (R)-3-Hydroxyoctanoyl-[acyl-carrier protein] + Nicotinamide adenine dinucleotide phosphate in the cytosol. 3-oxoacyl-[acyl-carrier-protein] reductase (n-C8:0) (EC 1.1.1.100), encoded by ERR2230147.contigs.RAST.CDS.271 or ERR2230147.contigs.RAST.CDS.510 or ERR2230147.contigs.RAST.CDS.1163 or ERR2230147.contigs.RAST.CDS.1386 or ERR2230147.contigs.RAST.CDS.816.
- (R)-3-Hydroxyoctanoyl-[acyl-carrier protein] → Water + trans-Oct-2-enoyl-[acyl-carrier protein] in the cytosol. 3-hydroxyacyl-[acyl-carrier-protein] dehydratase (n-C8:0) (EC 4.2.1.59), no gene assigned.
- proton + Nicotinamide adenine dinucleotide - reduced + trans-Oct-2-enoyl-[acyl-carrier protein] → Nicotinamide adenine dinucleotide + Octanoyl-ACP (n-C8:0ACP) in the cytosol. enoyl-[acyl-carrier-protein] reductase (NADH) (n-C8:0) (EC 1.3.1.9), no gene assigned.
- proton + Malonyl-[acyl-carrier protein] + Octanoyl-ACP (n-C8:0ACP) → 3-Oxodecanoyl-[acyl-carrier protein] + acyl carrier protein + Carbon dioxide in the cytosol. 3-oxoacyl-[acyl-carrier-protein] synthase (n-C10:0) (EC 2.3.1.41), encoded by ERR2230147.contigs.RAST.CDS.1390 and ERR2230147.contigs.RAST.CDS.1385.
- 3-Oxodecanoyl-[acyl-carrier protein] + proton + Nicotinamide adenine dinucleotide phosphate - reduced ⇌ (R)-3-Hydroxydecanoyl-[acyl-carrier protein] + Nicotinamide adenine dinucleotide phosphate in the cytosol. 3-oxoacyl-[acyl-carrier-protein] reductase (n-C10:0) (EC 1.1.1.100), encoded by ERR2230147.contigs.RAST.CDS.271 or ERR2230147.contigs.RAST.CDS.1163 or ERR2230147.contigs.RAST.CDS.1386 or ERR2230147.contigs.RAST.CDS.510 or ERR2230147.contigs.RAST.CDS.816.
- (R)-3-Hydroxydecanoyl-[acyl-carrier protein] → Water + trans-Dec-2-enoyl-[acyl-carrier protein] in the cytosol. 3-hydroxyacyl-[acyl-carrier-protein] dehydratase (n-C10:0) (EC 4.2.1.59), no gene assigned.
- proton + Nicotinamide adenine dinucleotide - reduced + trans-Dec-2-enoyl-[acyl-carrier protein] → Decanoyl-ACP (n-C10:0ACP) + Nicotinamide adenine dinucleotide in the cytosol. enoyl-[acyl-carrier-protein] reductase (NADH) (n-C10:0) (EC 1.3.1.9), no gene assigned.
- Decanoyl-ACP (n-C10:0ACP) + proton + Malonyl-[acyl-carrier protein] → 3-Oxododecanoyl-[acyl-carrier protein] + acyl carrier protein + Carbon dioxide in the cytosol. 3-oxoacyl-[acyl-carrier-protein] synthase (n-C12:0) (EC 2.3.1.41), encoded by ERR2230147.contigs.RAST.CDS.1385 and ERR2230147.contigs.RAST.CDS.1390.
- 3-Oxododecanoyl-[acyl-carrier protein] + proton + Nicotinamide adenine dinucleotide phosphate - reduced ⇌ (R)-3-Hydroxydodecanoyl-[acyl-carrier protein] + Nicotinamide adenine dinucleotide phosphate in the cytosol. 3-oxoacyl-[acyl-carrier-protein] reductase (n-C12:0) (EC 1.1.1.100), encoded by ERR2230147.contigs.RAST.CDS.271 or ERR2230147.contigs.RAST.CDS.510 or ERR2230147.contigs.RAST.CDS.1163 or ERR2230147.contigs.RAST.CDS.1386 or ERR2230147.contigs.RAST.CDS.816.
- (R)-3-Hydroxydodecanoyl-[acyl-carrier protein] → Water + trans-Dodec-2-enoyl-[acyl-carrier protein] in the cytosol. 3-hydroxyacyl-[acyl-carrier-protein] dehydratase (n-C12:0) (EC 4.2.1.59), no gene assigned.
- proton + Nicotinamide adenine dinucleotide - reduced + trans-Dodec-2-enoyl-[acyl-carrier protein] → Dodecanoyl-ACP (n-C12:0ACP) + Nicotinamide adenine dinucleotide in the cytosol. enoyl-[acyl-carrier-protein] reductase (NADH) (n-C12:0) (EC 1.3.1.9), no gene assigned.
- Dodecanoyl-ACP (n-C12:0ACP) + proton + Malonyl-[acyl-carrier protein] → 3-Oxotetradecanoyl-[acyl-carrier protein] + acyl carrier protein + Carbon dioxide in the cytosol. 3-oxoacyl-[acyl-carrier-protein] synthase (n-C14:0) (EC 2.3.1.41), encoded by ERR2230147.contigs.RAST.CDS.1385 and ERR2230147.contigs.RAST.CDS.1390.
- 3-Oxotetradecanoyl-[acyl-carrier protein] + proton + Nicotinamide adenine dinucleotide phosphate - reduced ⇌ (R)-3-Hydroxytetradecanoyl-[acyl-carrier protein] + Nicotinamide adenine dinucleotide phosphate in the cytosol. 3-oxoacyl-[acyl-carrier-protein] reductase (n-C14:0) (EC 1.1.1.100), encoded by ERR2230147.contigs.RAST.CDS.271 or ERR2230147.contigs.RAST.CDS.510 or ERR2230147.contigs.RAST.CDS.1163 or ERR2230147.contigs.RAST.CDS.1386 or ERR2230147.contigs.RAST.CDS.816.
- (R)-3-Hydroxytetradecanoyl-[acyl-carrier protein] → Water + trans-Tetradec-2-enoyl-[acyl-carrier protein] in the cytosol. 3-hydroxyacyl-[acyl-carrier-protein] dehydratase (n-C14:0) (EC 4.2.1.59), no gene assigned.
- proton + Nicotinamide adenine dinucleotide - reduced + trans-Tetradec-2-enoyl-[acyl-carrier protein] → Myristoyl-ACP (n-C14:0ACP) + Nicotinamide adenine dinucleotide in the cytosol. enoyl-[acyl-carrier-protein] reductase (NADH) (n-C14:0) (EC 1.3.1.9), no gene assigned.
- proton + Malonyl-[acyl-carrier protein] + Myristoyl-ACP (n-C14:0ACP) → 3-Oxohexadecanoyl-[acyl-carrier protein] + acyl carrier protein + Carbon dioxide in the cytosol. 3-oxoacyl-[acyl-carrier-protein] synthase (n-C16:0) (EC 2.3.1.41), encoded by ERR2230147.contigs.RAST.CDS.1385 and ERR2230147.contigs.RAST.CDS.1390.
- 3-Oxohexadecanoyl-[acyl-carrier protein] + proton + Nicotinamide adenine dinucleotide phosphate - reduced ⇌ R-3-hydroxypalmitoyl-[acyl-carrier protein] + Nicotinamide adenine dinucleotide phosphate in the cytosol. 3-oxoacyl-[acyl-carrier-protein] reductase (n-C16:0) (EC 1.1.1.100), encoded by ERR2230147.contigs.RAST.CDS.1386 or ERR2230147.contigs.RAST.CDS.1163 or ERR2230147.contigs.RAST.CDS.510 or ERR2230147.contigs.RAST.CDS.816 or ERR2230147.contigs.RAST.CDS.271.
- R-3-hydroxypalmitoyl-[acyl-carrier protein] → Water + trans-Hexadec-2-enoyl-[acyl-carrier protein] in the cytosol. 3-hydroxyacyl-[acyl-carrier-protein] dehydratase (n-C16:0) (EC 4.2.1.59), no gene assigned.
- proton + Nicotinamide adenine dinucleotide - reduced + trans-Hexadec-2-enoyl-[acyl-carrier protein] → Nicotinamide adenine dinucleotide + Palmitoyl-ACP (n-C16:0ACP) in the cytosol. enoyl-[acyl-carrier-protein] reductase (NADH) (n-C16:0) (EC 1.3.1.9), no gene assigned.
- proton + Malonyl-[acyl-carrier protein] + Palmitoyl-ACP (n-C16:0ACP) → 3-Oxooctadecanoyl-[acyl-carrier protein] + acyl carrier protein + Carbon dioxide in the cytosol. 3-oxoacyl-[acyl-carrier-protein] synthase (n-C18:0) (EC 2.3.1.41), encoded by ERR2230147.contigs.RAST.CDS.1390 and ERR2230147.contigs.RAST.CDS.1385.
- 3-Oxooctadecanoyl-[acyl-carrier protein] + proton + Nicotinamide adenine dinucleotide phosphate - reduced ⇌ (R)-3-Hydroxyoctadecanoyl-[acyl-carrier protein] + Nicotinamide adenine dinucleotide phosphate in the cytosol. 3-oxoacyl-[acyl-carrier-protein] reductase (n-C18:0) (EC 1.1.1.100), encoded by ERR2230147.contigs.RAST.CDS.271 or ERR2230147.contigs.RAST.CDS.816 or ERR2230147.contigs.RAST.CDS.1163 or ERR2230147.contigs.RAST.CDS.1386 or ERR2230147.contigs.RAST.CDS.510.
- (R)-3-Hydroxyoctadecanoyl-[acyl-carrier protein] → Water + trans-octadec-2-enoyl-[acyl-carrier protein] in the cytosol. 3-hydroxyacyl-[acyl-carrier-protein] dehydratase (n-C18:0) (EC 4.2.1.59), no gene assigned.
- proton + Nicotinamide adenine dinucleotide - reduced + trans-octadec-2-enoyl-[acyl-carrier protein] → Nicotinamide adenine dinucleotide + Octadecanoyl-ACP (n-C18:0ACP) in the cytosol. enoyl-[acyl-carrier-protein] reductase (NADH) (n-C18:0) (EC 1.3.1.9), no gene assigned.

Genes: ERR2230147.contigs.RAST.CDS.271, ERR2230147.contigs.RAST.CDS.1163, ERR2230147.contigs.RAST.CDS.1386, ERR2230147.contigs.RAST.CDS.510, ERR2230147.contigs.RAST.CDS.816, ERR2230147.contigs.RAST.CDS.1390, ERR2230147.contigs.RAST.CDS.1385

Subsystem: Fatty acid synthesis